MapMan bin: Amino acid metabolism > biosynthesis > aspartate family > aspartate-derived amino acids > aspartate-semialdehyde dehydrogenase
Species: Petunia axillaris
Database: MapMan bin assignment (PLAZA 5.0)
Identifier: 4.1.2.2.2
Parent bin: Amino acid metabolism > biosynthesis > aspartate family > aspartate-derived amino acids

Genes assigned to this bin (1):
- Peaxi162Scf00275g00215
